One subsystem of phaeogem Pelvetia canaliculata, a genome-scale metabolic model of Pelvetia canaliculata: 5 reactions and 16 genes.

reaction | equation | compartment | EC | gene rule | PMID
RXN-19022 | γ-L-glutamyl 5-phosphate -> 5-oxo-L-proline + phosphate + H+ | cytosol | - | - | -
5-Oxoproline amidohydrolase (ATP-hydrolysing) | ATP + 5-oxo-L-proline + 2 H2O -> H+ + L-glutamate + phosphate + ADP | cytosol | - | (P_canaliculata_contig2759_12741_1) or (P_canaliculata_contig16885_8381_1) or (P_canaliculata_contig15634_7017_1) or (P_canaliculata_contig1426_5469_1) or (P_canaliculata_contig24815_11829_1) or (P_canaliculata_contig18560_9361_1) or (P_canaliculata_contig24815_11829_1 and P_canaliculata_contig2759_12741_1) or (P_canaliculata_contig24815_11829_1 and P_canaliculata_contig7069_20577_1 and P_canaliculata_contig2759_12741_1) or (P_canaliculata_contig11990_2564_1) or (P_canaliculata_contig7069_20577_1) or (P_canaliculata_contig7956_21638_1) or (P_canaliculata_contig24476_11698_1) | -
RXN-19145 | a [protein] with an N-terminal L-glutamine -> a [protein] with an N-terminal 5-oxo-L-proline + ammonium | cytosol | - | (P_canaliculata_contig1101_1321_1) or (P_canaliculata_contig688_20339_1) | -
5-oxoprolyl-peptidase | a [protein] with an N-terminal 5-oxo-L-proline + H2O -> 5-oxo-L-proline + a peptide | cytosol | - | (P_canaliculata_contig9685_23723_1) or (P_canaliculata_contig18605_9389_1) or (P_canaliculata_contig18605_9389_1 and P_canaliculata_contig9685_23723_1) or (P_canaliculata_contig18708_9422_1) or (P_canaliculata_contig9427_23443_1) | -
RXN-19146 | a [protein] with an N-terminal L-glutamate -> a [protein] with an N-terminal 5-oxo-L-proline + H2O | cytosol | - | - | -

Genes: P_canaliculata_contig2759_12741_1, P_canaliculata_contig16885_8381_1, P_canaliculata_contig15634_7017_1, P_canaliculata_contig1426_5469_1, P_canaliculata_contig24815_11829_1, P_canaliculata_contig18560_9361_1, P_canaliculata_contig7069_20577_1, P_canaliculata_contig11990_2564_1, P_canaliculata_contig7956_21638_1, P_canaliculata_contig24476_11698_1, P_canaliculata_contig9685_23723_1, P_canaliculata_contig18605_9389_1, P_canaliculata_contig18708_9422_1, P_canaliculata_contig9427_23443_1, P_canaliculata_contig1101_1321_1, P_canaliculata_contig688_20339_1

Subsystem: 5-oxo-L-proline metabolism